Gut microbiome atlas model msp_1291: Aminobenzoate degradation
Organism: unclassified Clostridiales Family XIII. Incertae Sedis (metagenomic species pangenome msp_1291)
3 reactions.
The model file names no subsystems; reactions are grouped by the subsystem or pathway that their identifiers have in BiGG, VMH, KEGG or MetaCyc, so a group may be only a fragment of its pathway.

- 2 NADH + O2 + 2 H+ + Anthranilyl-CoA => H2O + 2 NAD + 2-Amino-5-oxo-cyclohex-1-enecarboxy-CoA in the cytosol. anthranilyl-CoA,NADH:oxygen oxidoreductase (de-aromatizing) (EC 1.14.13.40), no gene assigned.
- 2 NADPH + O2 + 2 H+ + Anthranilyl-CoA => H2O + 2 NADP + 2-Amino-5-oxo-cyclohex-1-enecarboxy-CoA in the cytosol. anthranilyl-CoA,NADH:oxygen oxidoreductase (de-aromatizing) (EC 1.14.13.40), no gene assigned.
- H2O + Benzamide => NH3 + Benzoate in the cytosol. Acylamide aminohydrolase (EC 3.5.1.4), no gene assigned.